1852367.3 (emmamglass/ProbioticsAndWomensHealth): genome-scale metabolic model of Ihubacter massiliensis
File 1852367.3.sbml in the GitHub repository emmamglass/ProbioticsAndWomensHealth.

The model has 1143 reactions, 1228 metabolites and 1203 genes. Metabolites by compartment: cytosol 1181, extracellular 47.
The model file names no subsystems; reactions are grouped by the subsystem or pathway that their identifiers have in BiGG, VMH, KEGG or MetaCyc, so a group may be only a fragment of its pathway.

Subsystems (reactions, genes):
- Reactions with no subsystem: 84, 176
- Purine metabolism: 70, 108
- Pyrimidine metabolism: 66, 74
- Exchange and demand reactions: 48, 0
- Transport: 41, 0
- Porphyrin and chlorophyll metabolism: 39, 55
- Fatty acid biosynthesis: 36, 32
- Arginine and proline metabolism: 33, 66
- Glycolysis / Gluconeogenesis: 27, 63
- Glycine, serine and threonine metabolism: 26, 44
- Cysteine and methionine metabolism: 25, 38
- Alanine, aspartate and glutamate metabolism: 23, 40
- Phenylalanine, tyrosine and tryptophan biosynthesis: 19, 25
- Nicotinate and nicotinamide metabolism: 19, 30
- Pentose phosphate pathway: 17, 28
- Valine, leucine and isoleucine biosynthesis: 17, 14
- Phenylalanine metabolism: 17, 52
- Valine, leucine and isoleucine degradation: 17, 16
- One carbon pool by folate: 16, 14
- Ubiquinone and other terpenoid-quinone biosynthesis: 16, 19
- Pantothenate and CoA biosynthesis: 15, 18
- Propanoate metabolism: 15, 33
- Butanoate metabolism: 15, 23
- Histidine metabolism: 15, 28
- Glyoxylate and dicarboxylate metabolism: 14, 25
- Lysine biosynthesis: 13, 33
- Pyruvate metabolism: 13, 30
- Glycerophospholipid metabolism: 13, 19
- Fatty acid elongation: 13, 6
- Drug metabolism - other enzymes: 12, 14
- Methane metabolism: 12, 16
- Amino sugar and nucleotide sugar metabolism: 12, 16
- Folate biosynthesis: 11, 13
- Tryptophan metabolism: 11, 19
- Pentose and glucuronate interconversions: 11, 17
- Terpenoid backbone biosynthesis: 11, 10
- Glycerolipid metabolism: 10, 17
- Riboflavin metabolism: 10, 10
- Chlorocyclohexane and chlorobenzene degradation: 10, 4
- Fructose and mannose metabolism: 9, 12
- Thiamine metabolism: 9, 11
- Selenocompound metabolism: 8, 27
- Vitamin B6 metabolism: 8, 6
- Galactose metabolism: 7, 5
- Benzoate degradation: 7, 18
- Peptidoglycan biosynthesis: 7, 12
- Citrate cycle (TCA cycle): 6, 7
- Chloroalkane and chloroalkene degradation: 6, 15
- beta-Alanine metabolism: 6, 10
- Glucosinolate biosynthesis: 6, 2
- Nitrogen metabolism: 5, 13
- Biotin metabolism: 5, 6
- Lysine degradation: 5, 8
- Aminobenzoate degradation: 5, 10
- Tyrosine metabolism: 5, 15
- Fatty Acid Degradation: 5, 31
- Steroid hormone biosynthesis: 5, 2
- Sulfur metabolism: 5, 6
- Starch and sucrose metabolism: 5, 7
- Limonene and pinene degradation: 5, 7
- Taurine and hypotaurine metabolism: 5, 6
- Cyanoamino acid metabolism: 5, 5
- Lipopolysaccharide biosynthesis: 4, 6
- Phosphonate and phosphinate metabolism: 4, 7
- D-Glutamine and D-glutamate metabolism: 4, 5
- Ascorbate and aldarate metabolism: 4, 8
- D-Arginine and D-ornithine metabolism: 4, 8
- Phenylpropanoid biosynthesis: 4, 3
- Glutathione metabolism: 3, 6
- D-Alanine metabolism: 3, 9
- Streptomycin biosynthesis: 3, 4
- Sphingolipid metabolism: 3, 3
- Styrene degradation: 3, 9
- Drug metabolism - cytochrome P450: 3, 4
- alpha-Linolenic acid metabolism: 3, 2
- Geraniol degradation: 3, 3
- Monoterpenoid biosynthesis: 3, 1
- molybdenum cofactor biosynthesis: 2, 7
- Carbon fixation in photosynthetic organisms: 2, 5
- C5-Branched dibasic acid metabolism: 2, 3
- Polyketide sugar unit biosynthesis: 2, 3
- Naphthalene degradation: 2, 12
- Butirosin and neomycin biosynthesis: 2, 5
- Tropane, piperidine and pyridine alkaloid biosynthesis: 2, 3
- Caprolactam degradation: 2, 6
- Fluorobenzoate degradation: 2, 2
- Toluene degradation: 2, 2
- Primary bile acid biosynthesis: 2, 1
- Aminoacyl-tRNA biosynthesis: 2, 2
- Lipoic acid metabolism: 2, 2
- pyoverdine I biosynthesis: 2, 0
- Biosynthesis of ansamycins: 1, 4
- pyruvate fermentation to acetate and lactate I: 1, 11
- superpathway of cytosolic glycolysis (plants), pyruvate dehydrogenase and TCA cycle: 1, 3
- Carbon fixation pathways in prokaryotes: 1, 1
- Synthesis and degradation of ketone bodies: 1, 1
- Biosynthesis of vancomycin group antibiotics: 1, 1
- S-methyl-5'-thioadenosine degradation III: 1, 12
- citrate lyase activation: 1, 1
- Metabolism of xenobiotics by cytochrome P450: 1, 4
- Retinol metabolism: 1, 4
- dTDP-3-acetamido-alpha-D-fucose biosynthesis: 1, 1
- Biosynthesis of unsaturated fatty acids: 1, 10
- acetyl-CoA fermentation to butanoate II: 1, 5
- superpathway of seleno-compound metabolism: 1, 3
- N-Glycan biosynthesis: 1, 2
- unsaturated, even numbered fatty acid beta-oxidation: 1, 2
- fatty acid beta-oxidation II (peroxisome): 1, 7
- cyanate degradation: 1, 2
- Glycosphingolipid biosynthesis - ganglio series: 1, 2
- Inositol phosphate metabolism: 1, 1
- beta-alanine biosynthesis II: 1, 1
- Ethylbenzene degradation: 1, 2
- Ether lipid metabolism: 1, 1
- enterobacterial common antigen biosynthesis: 1, 1
- Nitrotoluene degradation: 1, 1
- Penicillin and cephalosporin biosynthesis: 1, 1
- lactose degradation II: 1, 1
- nylon-6 oligomer degradation: 1, 1
- assimilatory sulfate reduction II: 1, 0
- superpathway of phospholipid biosynthesis I (bacteria): 1, 0
- L-lysine biosynthesis I: 1, 0
- L-methionine biosynthesis IV (archaea): 1, 0
- iron reduction and absorption: 1, 0

Biomass reaction Biomass Reaction: 0.4 Protein biosynthesis + 0.15 RNA transcription + 0.05 DNA replication + 0.05 Lipid + 0.2 Cofactor Pool + 20 H2O + 20 ATP => Biomass + 20 ADP + 20 Phosphate